Organism: Vaccinium macrocarpon
Source: MapMan bin assignment (PLAZA 5.0)

Synthase (2):
vmacro10616, vmacro12220

MapMan bin: Lipid metabolism > glycerolipid biosynthesis > phosphatidylserine > base-exchange pathway
Identifier: 5.2.6.1
Parent bin: Lipid metabolism > glycerolipid biosynthesis > phosphatidylserine
Child terms with annotated genes: Lipid metabolism > glycerolipid biosynthesis > phosphatidylserine > base-exchange pathway > base-exchange-type phosphatidylserine synthase (2)
